A KEGG organism pathway
Organism: Bradyrhizobium ottawaense (Prokaryotes > Bacteria > Alphaproteobacteria > Bradyrhizobium)
Projected from a reference pathway through KEGG orthologs, so not all of it need apply to this organism.

## Reaction sequence 1 (genes listed for only part of it)
1. UDP-N-acetyl-alpha-D-glucosamine => UDP-3-O-(3-hydroxytetradecanoyl)-N-acetylglucosamine. (3R)-3-Hydroxytetradecanoyl-[acyl-carrier protein] + UDP-N-acetyl-alpha-D-glucosamine <=> Acyl-carrier protein + UDP-3-O-(3-hydroxytetradecanoyl)-N-acetylglucosamine (R04567, EC 2.3.1.129). Catalysed by UDP-N-acetylglucosamine acyltransferase: lpxA (CIT37_29950).
2. UDP-3-O-(3-hydroxytetradecanoyl)-N-acetylglucosamine => UDP-3-O-(3-hydroxytetradecanoyl)-D-glucosamine. UDP-3-O-(3-hydroxytetradecanoyl)-N-acetylglucosamine + H2O <=> UDP-3-O-(3-hydroxytetradecanoyl)-D-glucosamine + Acetate (R04587, EC 3.5.1.108). Catalysed by UDP-3-O-[3-hydroxymyristoyl] N-acetylglucosamine deacetylase: lpxC (CIT37_21645).
3. UDP-3-O-(3-hydroxytetradecanoyl)-D-glucosamine => UDP-2,3-bis(3-hydroxytetradecanoyl)glucosamine. UDP-3-O-(3-hydroxytetradecanoyl)-D-glucosamine + (3R)-3-Hydroxytetradecanoyl-[acyl-carrier protein] <=> UDP-2,3-bis(3-hydroxytetradecanoyl)glucosamine + Acyl-carrier protein (R04550, EC 2.3.1.191). Catalysed by UDP-3-O-[3-hydroxymyristoyl] glucosamine N-acyltransferase: lpxD (CIT37_29935).
4. UDP-2,3-bis(3-hydroxytetradecanoyl)glucosamine => Lipid X. UDP-2,3-bis(3-hydroxytetradecanoyl)glucosamine + H2O <=> UMP + Lipid X (R04549, EC 3.6.1.54). Catalysed by UDP-2,3-diacylglucosamine hydrolase: lpxI (CIT37_29955).
5. UDP-2,3-bis(3-hydroxytetradecanoyl)glucosamine + Lipid X => Lipid A disaccharide. UDP-2,3-bis(3-hydroxytetradecanoyl)glucosamine + Lipid X <=> UDP + Lipid A disaccharide (R04606, EC 2.4.1.182). Catalysed by lipid-A-disaccharide synthase: lpxB (CIT37_29960).
6. Lipid A disaccharide => 2,3,2'3'-Tetrakis(3-hydroxytetradecanoyl)-D-glucosaminyl-1,6-beta-D-glucosamine 1,4'-bisphosphate. ATP + Lipid A disaccharide <=> ADP + 2,3,2'3'-Tetrakis(3-hydroxytetradecanoyl)-D-glucosaminyl-1,6-beta-D-glucosamine 1,4'-bisphosphate (R04657, EC 2.7.1.130). Catalysed by tetraacyldisaccharide 4'-kinase: lpxK (CIT37_17625).
7. 2,3,2'3'-Tetrakis(3-hydroxytetradecanoyl)-D-glucosaminyl-1,6-beta-D-glucosamine 1,4'-bisphosphate => 3-Deoxy-D-manno-octulosonyl-lipid IV(A). 2,3,2'3'-Tetrakis(3-hydroxytetradecanoyl)-D-glucosaminyl-1,6-beta-D-glucosamine 1,4'-bisphosphate + CMP-3-deoxy-D-manno-octulosonate <=> 3-Deoxy-D-manno-octulosonyl-lipid IV(A) + CMP (R04658, EC 2.4.99.12). Catalysed by 3-deoxy-D-manno-octulosonic-acid transferase: CIT37_17620.
8. 3-Deoxy-D-manno-octulosonyl-lipid IV(A) => KDO2-lipid IVA. 3-Deoxy-D-manno-octulosonyl-lipid IV(A) + CMP-3-deoxy-D-manno-octulosonate <=> KDO2-lipid IVA + CMP (R05074, EC 2.4.99.13). Catalysed by 3-deoxy-D-manno-octulosonic-acid transferase: CIT37_17620.
9. KDO2-lipid IVA => Lauroyl-KDO2-lipid IV(A). Dodecanoyl-[acyl-carrier protein] + KDO2-lipid IVA <=> Lauroyl-KDO2-lipid IV(A) + Acyl-carrier protein (R05146, EC 2.3.1.241). Catalysed by Kdo2-lipid IVA lauroyltransferase/acyltransferase: CIT37_34890.
10. Lauroyl-KDO2-lipid IV(A) => KDO2-lipid A. Reaction R05075. No gene is listed for this step.

## Further reactions
- D-Arabinose 5-phosphate => 3-Deoxy-D-manno-octulosonate 8-phosphate. 3-Deoxy-D-manno-octulosonate 8-phosphate + Orthophosphate <=> Phosphoenolpyruvate + D-Arabinose 5-phosphate + H2O (R03254, EC 2.5.1.55). Catalysed by 2-dehydro-3-deoxyphosphooctonate aldolase (KDO 8-P synthase): kdsA (CIT37_30190).
- 3-Deoxy-D-manno-octulosonate => CMP-3-deoxy-D-manno-octulosonate. CTP + 3-Deoxy-D-manno-octulosonate <=> Diphosphate + CMP-3-deoxy-D-manno-octulosonate (R03351, EC 2.7.7.38). Catalysed by 3-deoxy-manno-octulosonate cytidylyltransferase (CMP-KDO synthetase): CIT37_06380.
- Sedoheptulose 7-phosphate <=> D-glycero-beta-D-manno-Heptose 7-phosphate (R05645, EC 5.3.1.28). Catalysed by D-sedoheptulose 7-phosphate isomerase: CIT37_27230.
- D-glycero-beta-D-manno-Heptose 7-phosphate => D-glycero-beta-D-manno-Heptose 1,7-bisphosphate. ATP + D-glycero-beta-D-manno-Heptose 7-phosphate <=> ADP + D-glycero-beta-D-manno-Heptose 1,7-bisphosphate (R05646, EC 2.7.1.167). Catalysed by D-beta-D-heptose 7-phosphate kinase / D-beta-D-heptose 1-phosphate adenosyltransferase: rfaE1 (CIT37_24655).
- D-glycero-beta-D-manno-Heptose 1-phosphate => ADP-D-glycero-beta-D-manno-heptose. ATP + D-glycero-beta-D-manno-Heptose 1-phosphate <=> Diphosphate + ADP-D-glycero-beta-D-manno-heptose (R05644, EC 2.7.7.70). Catalysed by D-beta-D-heptose 7-phosphate kinase / D-beta-D-heptose 1-phosphate adenosyltransferase: rfaE1.
- ADP-D-glycero-beta-D-manno-heptose <=> ADP-L-glycero-beta-D-manno-heptose (R05176, EC 5.1.3.20). Catalysed by ADP-L-glycero-D-manno-heptose 6-epimerase: rfaD (CIT37_24650).
- Sedoheptulose 7-phosphate <=> D-glycero-alpha-D-manno-Heptose 7-phosphate (R09769, EC 5.3.1.28). Catalysed by D-sedoheptulose 7-phosphate isomerase: CIT37_27230.
- D-glycero-alpha-D-manno-Heptose 7-phosphate => D-glycero-alpha-D-manno-Heptose 1,7-bisphosphate. D-glycero-alpha-D-manno-Heptose 7-phosphate + ATP <=> D-glycero-alpha-D-manno-Heptose 1,7-bisphosphate + ADP (R09770, EC 2.7.1.168). Catalysed by D-glycero-alpha-D-manno-heptose-7-phosphate kinase: CIT37_24415.
- Octadecanoyl-[acyl-carrier protein] + H. pylori KDO2-lipid IVA <=> Stearoyl-KDO2-lipid IVA + Acyl-carrier protein (R12193, EC 2.3.1.-). Catalysed by Kdo2-lipid IVA lauroyltransferase/acyltransferase: CIT37_34890.
- D-Arabinose 5-phosphate <=> D-Ribulose 5-phosphate (R01530, EC 5.3.1.13). Catalysed by arabinose-5-phosphate isomerase: CIT37_16995.
- 3-Deoxy-D-manno-octulosonyl-lipid IV(A) + CMP-3-deoxy-D-manno-octulosonate <=> Di[3-deoxy-D-manno-octulosonyl]-lipid IV(A) + CMP (R06285, EC 2.4.99.13). Catalysed by 3-deoxy-D-manno-octulosonic-acid transferase: CIT37_17620.

## Other genes on the map
- waaF (CIT37_24645): lipopolysaccharide heptosyltransferase II [K02843; EC 2.4.99.24]
- CIT37_24660: O-antigen ligase family protein [K02847; EC 2.4.99.26]

This pathway is Lipopolysaccharide biosynthesis - Bradyrhizobium ottawaense.
KEGG pathway bot00540
Class: Metabolism > Glycan biosynthesis and metabolism

Lipopolysaccharide (LPS) is the major component of the outer membrane of Gram-negative bacteria consisting of three domains: a hydrophobic anchor called lipid A, a non-repeating core oligosaccharide (OS) and a repetitive glycan polymer called O-antigen or O-polysaccharide (O-PS). The enzymes for the biosynthesis of lipid A are well conserved among Gram-negative bacterial species. The core OS connecting lipid A with O-antigen is divided into inner and outer parts. Five core types, K-12 and R1-R4, are identified in Escherichia coli, with the common inner part composed of Kdo (ketodeoxyoctulosonic acid) and Hep (heptose) residues and the outer part made of various sugar residues. O-antigen is the most variable part used for serotyping of pathogenic Escherichia coli, where about 170 types are known. All three domains are involved in toxicity, pathogenicity, antimicrobial resistance and other activities.
